Organism: Lotus japonicus
Source: MapMan bin assignment (MapMan store resource 543)

Genes assigned to this bin (1):
- lotjagi4g1v0258800

MapMan bin: Polyamine metabolism > putrescine biosynthesis > plastidial/nuclear pathway > agmatine iminohydrolase
Identifier: 8.1.1.2
Parent bin: Polyamine metabolism > putrescine biosynthesis > plastidial/nuclear pathway
